Lipopolysaccharide biosynthesis in Tranquillimonas rosea

Class: Bacterial outer membrane biogenesis. Proteins placed by automatic annotation (unreviewed entries).

Member: 3-deoxy-8-phosphooctulonate synthase (EC 2.5.1.55). Genes: kdsA (SAMN04490244_104162, A0A1H9TGL7)
  D-arabinose 5-phosphate + phosphoenolpyruvate + H2O = 3-deoxy-alpha-D-manno-2-octulosonate-8-phosphate + phosphate [RHEA:14053]
